A KEGG organism pathway
Organism: Xanthomonas tesorieronis (Prokaryotes > Bacteria > other Gammaproteobacteria > Xanthomonas)
Genes are placed on KEGG's reference pathway by orthology. The organism may not use every step.
Only part of this genome's gene assignments is listed here.

Genes:
- sbcB (AB3X08_10135): exodeoxyribonuclease I [K01141; EC 3.1.11.1]
- ligA (AB3X08_10230): DNA ligase (NAD+) [K01972; EC 6.5.1.2]
- dnaE (AB3X08_08155): DNA polymerase III subunit alpha [K02337; EC 2.7.7.7]
- dnaN (AB3X08_00010): DNA polymerase III subunit beta [K02338; EC 2.7.7.7]
- holA (AB3X08_14480): DNA polymerase III subunit delta [K02340; EC 2.7.7.7]
- dnaQ (AB3X08_16410): DNA polymerase III subunit epsilon [K02342; EC 2.7.7.7]
- dnaX (AB3X08_16335): DNA polymerase III subunit gamma/tau [K02343; EC 2.7.7.7]
- mutS (AB3X08_15105): DNA mismatch repair protein MutS [K03555]
- mutL (AB3X08_09380): DNA mismatch repair protein MutL [K03572]
- xseA (AB3X08_09355): exodeoxyribonuclease VII large subunit [K03601; EC 3.1.11.6]
- recJ (AB3X08_11865): single-stranded-DNA-specific exonuclease [K07462; EC 3.1.-.-]

This pathway is Mismatch repair - Xanthomonas tesorieronis.
KEGG pathway xts03430
Class: Genetic Information Processing > Replication and repair

DNA mismatch repair (MMR) is a highly conserved biological pathway that plays a key role in maintaining genomic stability. MMR corrects DNA mismatches generated during DNA replication, thereby preventing mutations from becoming permanent in dividing cells. MMR also suppresses homologous recombination and was recently shown to play a role in DNA damage signaling. Defects in MMR are associated with genome-wide instability, predisposition to certain types of cancer including HNPCC, resistance to certain chemotherapeutic agents, and abnormalities in meiosis and sterility in mammalian systems. The Escherichia coli MMR pathway has been extensively studied and is well characterized. In E. coli, the mismatch-activated MutS-MutL-ATP complex licenses MutH to incise the nearest unmethylated GATC sequence. UvrD and an exonuclease generate a gap. This gap is filled by pol III and DNA ligase. The GATC sites are then methylated by Dam. Several human MMR proteins have been identified based on their homology to E. coli MMR proteins. These include human homologs of MutS and MutL. Although E. coli MutS and MutL proteins are homodimers, human MutS and MutL homologs are heterodimers. The role of hemimethylated dGATC sites as a signal for strand discrimination is not conserved from E. coli to human. Human MMR is presumed to be nick-directed in vivo, and is thought to discriminate daughter and template strands using a strand-specific nick.
